EMBL GEMs Halomonas utahensis P halo: Nucleotide Salvage Pathway
Organism: Halomonas utahensis P halo
88 reactions and 58 genes.
The model file names no subsystems; reactions are grouped by the subsystem or pathway that their identifiers have in BiGG, VMH, KEGG or MetaCyc, so a group may be only a fragment of its pathway.

1. 2',3'-cyclic-nucleotide phosphodiesterase (UMP) (periplasm) (23PDE2pp), EC 3.1.4.16
   2',3'-Cyclic UMP + H2O => 3'-UMP + H+  (periplasm)
   Genes: WP_077530986.1

2. 3'-nucleotidase (UMP) (periplasm) (3NTD2pp), EC 3.1.3.6
   3'-UMP + H2O => Phosphate + Uridine  (periplasm)
   Genes: WP_077530986.1

3. 2',3'-cyclic-nucleotide phosphodiesterase (CMP) (periplasm) (23PDE4pp), EC 3.1.4.16
   2',3'-Cyclic CMP + H2O => 3'-cmp + H+  (periplasm)
   Genes: WP_077530986.1

4. 3'-nucleotidase (CMP) (periplasm) (3NTD4pp), EC 3.1.3.6
   3'-cmp + H2O => Cytidine + Phosphate  (periplasm)
   Genes: WP_077530986.1

5. 2',3'-cyclic-nucleotide phosphodiesterase (AMP) (periplasm) (23PDE7pp), EC 3.1.4.16
   2',3'-Cyclic AMP + H2O => 3'-AMP + H+  (periplasm)
   Genes: WP_077530986.1

6. 3'-nucleotidase (AMP) (periplasm) (3NTD7pp), EC 3.1.3.6
   3'-AMP + H2O => Adenosine + Phosphate  (periplasm)
   Genes: WP_077530986.1

7. 2',3'-cyclic-nucleotide phosphodiesterase (GMP) (periplasm) (23PDE9pp), EC 3.1.4.16
   2',3'-Cyclic GMP + H2O => 3'-GMP + H+  (periplasm)
   Genes: WP_077530986.1

8. 3'-nucleotidase (GMP) (periplasm) (3NTD9pp), EC 3.1.3.6
   3'-GMP + H2O => Guanosine + Phosphate  (periplasm)
   Genes: WP_077530986.1

9. Adenylate kinase (ADK1), EC 2.7.4.3
   AMP + ATP <=> 2 ADP  (cytosol)
   Genes: WP_077529082.1

10. Adentylate kinase (GTP) (ADK3), EC 2.7.4.4
   AMP + GTP <=> ADP + GDP  (cytosol)
   Genes: WP_077529082.1

11. Adentylate kinase (ITP) (ADK4)
   AMP + ITP <=> ADP + IDP  (cytosol)
   Genes: WP_077529082.1

12. Adenylate cyclase (ADNCYC), EC 4.6.1.1
   ATP => CAMP + Diphosphate  (cytosol)
   Genes: WP_077531153.1

13. 3',5'-cyclic-nucleotide phosphodiesterase (PDE1), EC 3.1.4.53
   CAMP + H2O => AMP + H+  (cytosol)
   Genes: WP_077528715.1 or WP_077529230.1 or WP_077529615.1 or WP_077531022.1

14. Ap4A synthetase (AP4AS), EC 2.7.7
   2 ATP + H+ => P1,P4-Bis(5'-adenosyl) tetraphosphate + Diphosphate  (cytosol)
   Genes: WP_077528881.1

15. Ap4A hydrolase (AP4AH), EC 3.6.1.41
   P1,P4-Bis(5'-adenosyl) tetraphosphate + H2O => 2 ADP + 2 H+  (cytosol)
   Genes: WP_077529562.1 or WP_077529879.1

16. Cytosine deaminase (CSND), EC 3.5.4.1
   Cytosine + H+ + H2O => Ammonium + Uracil  (cytosol)
   Genes: WP_077530884.1

17. Deoxyuridine phosphorylase (DURIPP), EC 2.4.2.4
   Deoxyuridine + Phosphate <=> 2-Deoxy-D-ribose 1-phosphate + Uracil  (cytosol)

18. Purine-nucleoside phosphorylase (Deoxyadenosine) (PUNP2), EC 2.4.2.1
   Deoxyadenosine + Phosphate <=> 2-Deoxy-D-ribose 1-phosphate + Adenine  (cytosol)

19. Purine-nucleoside phosphorylase (Deoxyguanosine) (PUNP4), EC 2.4.2.4
   Deoxyguanosine + Phosphate <=> 2-Deoxy-D-ribose 1-phosphate + Guanine  (cytosol)

20. Purine-nucleoside phosphorylase (Deoxyinosine) (PUNP6), EC 2.4.2.4
   Deoxyinosine + Phosphate <=> 2-Deoxy-D-ribose 1-phosphate + Hypoxanthine  (cytosol)

21. Hypoxanthine dehydrogenase (HXAND), EC 1.17.1.4
   H2O + Hypoxanthine + NAD+ => H+ + NADH + Xanthine  (cytosol)
   Genes: WP_077530737.1 or WP_077531092.1 or (WP_077530994.1 and WP_077531764.1)

22. Xanthine dehydrogenase (XAND), EC 1.17.1.4
   H2O + NAD+ + Xanthine => H+ + NADH + Urate  (cytosol)
   Genes: WP_077530737.1 or WP_077531092.1 or (WP_077530994.1 and WP_077531764.1)

23. Hypoxanthine phosphoribosyltransferase (Hypoxanthine) (HXPRT), EC 2.4.2.8
   Hypoxanthine + 5-Phospho-alpha-D-ribose 1-diphosphate => IMP + Diphosphate  (cytosol)
   Genes: WP_077529676.1

24. 5'-nucleotidase (IMP) (NTD11), EC 3.1.3.5
   H2O + IMP => Inosine + Phosphate  (cytosol)
   Genes: WP_077530771.1

25. Insosine kinase (INSK), EC 2.7.1.73
   ATP + Inosine => ADP + H+ + IMP  (cytosol)

26. Guanine deaminase (GUAD), EC 3.5.4.3
   Guanine + H+ + H2O => Ammonium + Xanthine  (cytosol)
   Genes: WP_077530998.1

27. Guanine phosphoribosyltransferase (GUAPRT), EC 2.4.2.8
   Guanine + 5-Phospho-alpha-D-ribose 1-diphosphate => GMP + Diphosphate  (cytosol)
   Genes: WP_077529676.1

28. Guanylate kinase (GMP:ATP) (GK1), EC 2.7.4.8
   ATP + GMP <=> ADP + GDP  (cytosol)
   Genes: WP_077530338.1

29. 5'-nucleotidase (GMP) (NTD9), EC 3.1.3.5
   GMP + H2O => Guanosine + Phosphate  (cytosol)
   Genes: WP_077530771.1 or WP_077531166.1

30. Purine-nucleoside phosphorylase (Guanosine) (PUNP3), EC 2.4.2.15
   Guanosine + Phosphate <=> Guanine + Alpha-D-Ribose 1-phosphate  (cytosol)

31. Purine-nucleoside phosphorylase (Adenosine) (PUNP1), EC 2.4.2.1
   Adenosine + Phosphate <=> Adenine + Alpha-D-Ribose 1-phosphate  (cytosol)

32. Pyrimidine-nucleoside phosphorylase (uracil) (PYNP2r), EC 2.4.2.3
   Phosphate + Uridine <=> Alpha-D-Ribose 1-phosphate + Uracil  (cytosol)

33. Uracil phosphoribosyltransferase (UPPRT), EC 2.4.2.9
   5-Phospho-alpha-D-ribose 1-diphosphate + Uracil => Diphosphate + UMP  (cytosol)
   Genes: WP_077531694.1

34. 5'-nucleotidase (UMP) (NTD2), EC 3.1.3.5
   H2O + UMP => Phosphate + Uridine  (cytosol)
   Genes: WP_077530022.1 or WP_077530771.1 or WP_077531047.1 or WP_077531166.1

35. UMP kinase (UMPK), EC 2.7.4.4
   ATP + UMP <=> ADP + UDP  (cytosol)
   Genes: WP_077530680.1 or WP_077530830.1

36. Cytidylate kinase (CMP) (CYTK1), EC 2.7.4.25
   ATP + CMP <=> ADP + CDP  (cytosol)
   Genes: WP_077530830.1

37. Nucleoside-diphosphate kinase (ATP:CDP) (NDPK3), EC 2.7.4.6
   ATP + CDP <=> ADP + CTP  (cytosol)
   Genes: WP_077529082.1 or WP_077531178.1

38. Nucleoside-triphosphatase (CTP) (NTP5), EC 3.6.1.5
   CTP + H2O => CDP + H+ + Phosphate  (cytosol)
   Genes: WP_077530578.1

39. Ribonucleoside-diphosphate reductase (CDP) (RNDR3), EC 1.17.4.1
   CDP + Reduced thioredoxin => DCDP + H2O + Oxidized thioredoxin  (cytosol)
   Genes: WP_077530165.1 or WP_077531141.1

40. Cytidylate kinase (dCMP) (CYTK2), EC 2.7.4.25
   ATP + DCMP <=> ADP + DCDP  (cytosol)
   Genes: WP_077530830.1

41. Nucleoside-diphosphate kinase (ATP:dCDP) (NDPK7), EC 2.7.4.6
   ATP + DCDP <=> ADP + DCTP  (cytosol)
   Genes: WP_077529082.1 or WP_077531178.1

42. DCTP deaminase (DCTPD), EC 3.5.4.13
   DCTP + H+ + H2O => DUTP + Ammonium  (cytosol)
   Genes: WP_077530789.1

43. DUTP diphosphatase (DUTPDP), EC 3.6.1.23
   DUTP + H2O => DUMP + H+ + Diphosphate  (cytosol)
   Genes: WP_077529631.1

44. 5'-nucleotidase (dUMP) (NTD1), EC 3.1.3.89
   DUMP + H2O => Deoxyuridine + Phosphate  (cytosol)
   Genes: WP_077529848.1 or WP_077530022.1 or WP_077531047.1 or WP_077531166.1

45. Deoxyuridine kinase (ATP:Deoxyuridine) (DURIK1), EC 2.7.1.21
   ATP + Deoxyuridine => ADP + DUMP + H+  (cytosol)

46. Thymidylate synthase (TMDS), EC 2.1.1.45
   DUMP + 5,10-Methylenetetrahydrofolate => 7,8-Dihydrofolate + DTMP  (cytosol)
   Genes: WP_077528673.1 or WP_077530131.1

47. DTMP kinase (DTMPK), EC 2.7.4.9
   ATP + DTMP <=> ADP + DTDP  (cytosol)
   Genes: WP_077531527.1

48. Nucleoside-diphosphate kinase (ATP:dTDP) (NDPK4), EC 2.7.4.6
   ATP + DTDP <=> ADP + DTTP  (cytosol)
   Genes: WP_077529082.1 or WP_077531178.1

49. Nucleoside triphosphate pyrophosphorylase (dttp) (NTPP7), EC 3.6.1.19
   DTTP + H2O => DTMP + H+ + Diphosphate  (cytosol)
   Genes: WP_077528900.1

50. 5'-nucleotidase (dTMP) (NTD5), EC 3.1.3.89
   DTMP + H2O => Phosphate + Thymidine  (cytosol)
   Genes: WP_077529848.1 or WP_077530022.1 or WP_077530771.1 or WP_077531047.1 or WP_077531166.1

51. Thymidine kinase (ATP:thymidine) (TMDK1), EC 2.7.1.21
   ATP + Thymidine => ADP + DTMP + H+  (cytosol)

52. Nucleoside-diphosphate kinase (ATP:dUDP) (NDPK6), EC 2.7.4.6
   ATP + DUDP <=> ADP + DUTP  (cytosol)
   Genes: WP_077529082.1 or WP_077531178.1

53. Nucleoside triphosphate pyrophosphorylase (dctp) (NTPP3), EC 3.6.1.65
   DCTP + H2O => DCMP + H+ + Diphosphate  (cytosol)
   Genes: WP_077528900.1

54. 5'-nucleotidase (dCMP) (NTD3), EC 3.1.3.89
   DCMP + H2O => Deoxycytidine + Phosphate  (cytosol)
   Genes: WP_077529848.1 or WP_077530771.1 or WP_077531166.1

55. Nucleoside triphosphate pyrophosphorylase (ctp) (NTPP4), EC 3.6.1.8
   CTP + H2O => CMP + H+ + Diphosphate  (cytosol)
   Genes: WP_077528900.1

56. Diguanylate cyclase (DGUNC)
   2 GTP => 2 Diphosphate + Cyclic diguanosine monophosphate  (cytosol)
   Genes: WP_077528657.1 or WP_077528718.1 or WP_077528912.1 or WP_077529084.1 or WP_077529323.1 or WP_077529783.1 or WP_077529826.1 or WP_077530124.1 or WP_077530492.1 or WP_077530697.1 or WP_077531189.1 or WP_077531218.1 or WP_077531601.1 or WP_077531657.1 or WP_077531717.1

57. Guanylate cyclase (GUACYC), EC 4.6.1.2
   GTP => 3',5'-Cyclic GMP + Diphosphate  (cytosol)
   Genes: WP_077531153.1

58. 3',5'-cyclic-nucleotide phosphodiesterase (PDE4), EC 3.1.4.35
   3',5'-Cyclic GMP + H2O => GMP + H+  (cytosol)
   Genes: WP_077528715.1 or WP_077529230.1 or WP_077529615.1

59. Linear diguanylate phosphodiesterase (LDGUNPD)
   H2O + 5-Phosphoguanylyl(3->5)guanosine => 2 GMP + H+  (cytosol)

60. Nucleoside-diphosphate kinase (ATP:GDP) (NDPK1), EC 2.7.4.6
   ATP + GDP <=> ADP + GTP  (cytosol)
   Genes: WP_077529082.1 or WP_077531178.1

61. Nucleoside-diphosphate kinase (ATP:UDP) (NDPK2), EC 2.7.4.6
   ATP + UDP <=> ADP + UTP  (cytosol)
   Genes: WP_077529082.1 or WP_077531178.1

62. Nucleoside triphosphate pyrophosphorylase (utp) (NTPP8), EC 3.6.1.8
   H2O + UTP => H+ + Diphosphate + UMP  (cytosol)
   Genes: WP_077528900.1

63. Nicotinate-nucleotide adenylyltransferase (NNATr), EC 2.7.7.18
   ATP + H+ + Nicotinate D-ribonucleotide <=> Deamino-NAD+ + Diphosphate  (cytosol)
   Genes: WP_077529068.1

64. 5'-nucleotidase (XMP) (NTD10), EC 3.1.3.5
   H2O + Xanthosine 5'-phosphate => Phosphate + Xanthosine  (cytosol)
   Genes: WP_077530771.1 or WP_077531166.1

65. 5'-nucleotidase (dIMP) (NTD12)
   DIMP + H2O => Deoxyinosine + Phosphate  (cytosol)
   Genes: WP_077529848.1

66. 5'-nucleotidase (CMP) (NTD4), EC 3.1.3.91
   CMP + H2O => Cytidine + Phosphate  (cytosol)
   Genes: WP_077529724.1 or WP_077530771.1 or WP_077531166.1

67. 5'-nucleotidase (AMP) (NTD7), EC 3.1.3.5
   AMP + H2O => Adenosine + Phosphate  (cytosol)
   Genes: WP_077529724.1 or WP_077530771.1 or WP_077531166.1

68. Adenosine deaminase (ADA), EC 3.5.4.4
   Adenosine + H+ + H2O => Inosine + Ammonium  (cytosol)
   Genes: WP_077531761.1

69. Adenosine kinase (ADNK1), EC 2.7.1.74
   Adenosine + ATP => ADP + AMP + H+  (cytosol)
   Genes: WP_077529082.1 or WP_077530375.1

70. Nucleoside-triphosphatase (ITP) (NTP10), EC 3.6.1.5
   H2O + ITP => H+ + IDP + Phosphate  (cytosol)
   Genes: WP_077530578.1

71. Nucleoside-triphosphatase (GTP) (NTP3), EC 3.6.5.6
   GTP + H2O => GDP + H+ + Phosphate  (cytosol)
   Genes: WP_077530578.1

72. Nucleoside triphosphate pyrophosphorylase (gtp) (NTPP2), EC 3.6.1.8
   GTP + H2O => GMP + H+ + Diphosphate  (cytosol)
   Genes: WP_077528665.1 or WP_077528900.1

73. Nucleoside triphosphate pyrophosphorylase (atp) (NTPP6), EC 3.6.1.8
   ATP + H2O => AMP + H+ + Diphosphate  (cytosol)
   Genes: WP_077528900.1

74. Nucleoside triphosphate tripolyhydrolase (NTPTP2)
   GTP + H2O => Guanosine + Inorganic triphosphate  (cytosol)
   Genes: WP_077528798.1

75. Ribonucleoside-diphosphate reductase (ADP) (RNDR1), EC 1.17.4.1
   ADP + Reduced thioredoxin => DADP + H2O + Oxidized thioredoxin  (cytosol)
   Genes: WP_077530165.1 or WP_077531141.1

76. Deoxyadenylate kinase (DADK), EC 2.7.4.3
   ATP + DAMP <=> ADP + DADP  (cytosol)
   Genes: WP_077529082.1 or WP_077529357.1

77. Nucleoside-diphosphate kinase (ATP:dADP) (NDPK8), EC 2.7.4.6
   ATP + DADP <=> ADP + DATP  (cytosol)
   Genes: WP_077529082.1 or WP_077531178.1

78. Nucleoside triphosphate pyrophosphorylase (datp) (NTPP5), EC 3.6.1.19
   DATP + H2O => DAMP + H+ + Diphosphate  (cytosol)
   Genes: WP_077528900.1

79. 5'-nucleotidase (dAMP) (NTD6), EC 3.1.3.89
   DAMP + H2O => Deoxyadenosine + Phosphate  (cytosol)
   Genes: WP_077529848.1 or WP_077530771.1 or WP_077531166.1

80. Deoxyadenosine deaminase (DADA), EC 3.5.4.4
   Deoxyadenosine + H+ + H2O => Deoxyinosine + Ammonium  (cytosol)
   Genes: WP_077531761.1

81. Ribonucleoside-diphosphate reductase (GDP) (RNDR2), EC 1.17.4.1
   GDP + Reduced thioredoxin => DGDP + H2O + Oxidized thioredoxin  (cytosol)
   Genes: WP_077530165.1 or WP_077531141.1

82. Deoxyguanylate kinase (dGMP:ATP) (DGK1), EC 2.7.4.8
   ATP + DGMP <=> ADP + DGDP  (cytosol)
   Genes: WP_077530338.1

83. Nucleoside-diphosphate kinase (ATP:dGDP) (NDPK5), EC 2.7.4.6
   ATP + DGDP <=> ADP + DGTP  (cytosol)
   Genes: WP_077529082.1 or WP_077531178.1

84. Nucleoside triphosphate pyrophosphorylase (dgtp) (NTPP1), EC 3.6.1.19
   DGTP + H2O => DGMP + H+ + Diphosphate  (cytosol)
   Genes: WP_077528665.1 or WP_077528900.1

85. 5'-nucleotidase (dGMP) (NTD8), EC 3.1.3.89
   DGMP + H2O => Deoxyguanosine + Phosphate  (cytosol)
   Genes: WP_077529848.1 or WP_077530771.1 or WP_077531166.1

86. Nucleoside triphosphate tripolyhydrolase (NTPTP1), EC 3.1.5.1
   DGTP + H2O => Deoxyguanosine + Inorganic triphosphate  (cytosol)
   Genes: WP_077528798.1

87. Ribonucleoside-diphosphate reductase (UDP) (RNDR4), EC 1.17.4.1
   Reduced thioredoxin + UDP => DUDP + H2O + Oxidized thioredoxin  (cytosol)
   Genes: WP_077530165.1 or WP_077531141.1

88. Ribonucleoside triphosphate reductase  ATP (RNTR1), EC 1.17.4.2
   ATP + Reduced thioredoxin => DATP + H2O + Oxidized thioredoxin  (cytosol)